Predicted complex ABHD2-LAMP5-MORC1-MORC2
Organism: Homo sapiens
Complex Portal accession: CPX-14209

Components:
- ABHD2 (Monoacylglycerol lipase ABHD2, UniProt P08910)
- MORC1 (MORC family CW-type zinc finger protein 1, UniProt Q86VD1)
- LAMP5 (Lysosome-associated membrane glycoprotein 5, UniProt Q9UJQ1)
- MORC2 (ATPase MORC2, UniProt Q9Y6X9)

hu.MAP: huMAP3_15338.1
Evidence: machine learning method evidence used in automatic assertion (ECO:0008004)